Protein modification > tyrosine sulfation > tyrosyl protein sulfotransferase
Oryza sativa ssp. indica, MapMan bin assignment (PLAZA 5.0)

Identifier: 18.6.1
Parent bin: Protein modification > tyrosine sulfation

Genes assigned to this bin (1):
- OsR498G0611658700.01
